Organism: Carpinus fangiana
Source: MapMan bin assignment (PLAZA 5.0)

Genes assigned to this bin (1):
- Cfa007698

MapMan bin: Phytohormone action > auxin > transport > polar auxin transport > regulatory protein (BIG)
Identifier: 11.2.4.1.3
Parent bin: Phytohormone action > auxin > transport > polar auxin transport
